AGORA2 Paeniclostridium sordellii W2945: Glycolysis/gluconeogenesis
Organism: Paeniclostridium sordellii W2945
29 reactions and 27 genes.
Reactions are grouped by the subsystem they have in other AGORA2 strains.

1. 6-phospho-beta-glucosidase (6PHBG), EC 3.2.1.86
   H2O + Salicin 6-phosphate → 2-(Hydroxymethyl)phenol + D-Glucose 6-phosphate  (cytoplasm)
   Genes: Paeniclostridium_sordellii_W2945__.RAST.CDS.3391 or Paeniclostridium_sordellii_W2945__.RAST.CDS.2013
   MetaNetX MNXR68225

2. alpha-D-Glucose 6-phosphate ketol-isomerase (G6PI), EC 5.3.1.9
   D-Glucose 6-phosphate ⇌ beta-D-glucose 6-phosphate  (cytoplasm)
   Genes: Paeniclostridium_sordellii_W2945__.RAST.CDS.3032
   MetaNetX MNXR69084

3. beta-D-Glucose 6-phosphate ketol-isomerase (G6PI3), EC 5.3.1.9
   beta-D-glucose 6-phosphate ⇌ D-Fructose 6-phosphate  (cytoplasm)
   Genes: Paeniclostridium_sordellii_W2945__.RAST.CDS.3032
   MetaNetX MNXR82946

4. Phosphofructokinase (PFK), EC 2.7.1.11
   ATP + D-Fructose 6-phosphate → ADP + D-Fructose 1,6-bisphosphate + H+  (cytoplasm)
   Genes: Paeniclostridium_sordellii_W2945__.RAST.CDS.3059
   MetaNetX MNXR102507

5. Fructose-Bisphosphate Aldolase (FBA), EC 4.1.2.13
   D-Fructose 1,6-bisphosphate ⇌ Dihydroxyacetone phosphate + Glyceraldehyde 3-phosphate  (cytoplasm)
   Genes: Paeniclostridium_sordellii_W2945__.RAST.CDS.3216
   Rhea 14732; KEGG R01068; MetaNetX MNXR99459

6. Triose-Phosphate Isomerase (TPI), EC 5.3.1.1
   Dihydroxyacetone phosphate ⇌ Glyceraldehyde 3-phosphate  (cytoplasm)
   Genes: Paeniclostridium_sordellii_W2945__.RAST.CDS.2979
   KEGG R01015; MetaNetX MNXR104918

7. Glyceraldehyde-3-Phosphate Dehydrogenase (GAPD), EC 1.2.1.12, 1.2.1.59
   Glyceraldehyde 3-phosphate + NAD+ + phosphate ⇌ 3-Phospho-D-glyceroyl phosphate + H+ + NADH  (cytoplasm)
   Genes: Paeniclostridium_sordellii_W2945__.RAST.CDS.863 or Paeniclostridium_sordellii_W2945__.RAST.CDS.2981
   Rhea 10303; KEGG R01061; MetaNetX MNXR100040

8. Phosphoglycerate Kinase (PGK), EC 2.7.2.3
   3-Phospho-D-glycerate + ATP ⇌ 3-Phospho-D-glyceroyl phosphate + ADP  (cytoplasm)
   Genes: Paeniclostridium_sordellii_W2945__.RAST.CDS.2980
   Rhea 14804; KEGG R01512; MetaNetX MNXR102538

9. Fructose-Bisphosphatase (FBP), EC 3.1.3.11
   D-Fructose 1,6-bisphosphate + H2O → D-Fructose 6-phosphate + phosphate  (cytoplasm)
   Genes: Paeniclostridium_sordellii_W2945__.RAST.CDS.2628 or Paeniclostridium_sordellii_W2945__.RAST.CDS.946
   MetaNetX MNXR99465

10. Glucose-6-Phosphate Isomerase (PGI), EC 5.3.1.9
   D-Glucose 6-phosphate ⇌ D-Fructose 6-phosphate  (cytoplasm)
   Genes: Paeniclostridium_sordellii_W2945__.RAST.CDS.3032
   MetaNetX MNXR102535

11. Phosphoglucomutase (PGMT), EC 5.4.2.2, 5.4.2.5, 5.4.2.8
   D-Glucose 1-phosphate ⇌ D-Glucose 6-phosphate  (cytoplasm)
   KEGG R08639; MetaNetX MNXR102548

12. Salicin 6 phosphate glucohydrolase (6PHBG2), EC 3.2.1.86
   H2O + Salicin 6-phosphate → 2-(Hydroxymethyl)phenol + beta-D-glucose 6-phosphate  (cytoplasm)
   Genes: Paeniclostridium_sordellii_W2945__.RAST.CDS.3391 or Paeniclostridium_sordellii_W2945__.RAST.CDS.2013
   MetaNetX MNXR54928

13. Arbutin 6-phosphate glucohydrolase (AB6PGH), EC 3.2.1.86
   Arbutin 6-phosphate + H2O → D-Glucose 6-phosphate + Hydroquinone  (cytoplasm)
   Genes: Paeniclostridium_sordellii_W2945__.RAST.CDS.2013 or Paeniclostridium_sordellii_W2945__.RAST.CDS.3391
   MetaNetX MNXR80352

14. Arbutin 6-phosphate glucohydrolase (AB6PGH2), EC 3.2.1.86
   Arbutin 6-phosphate + H2O → beta-D-glucose 6-phosphate + Hydroquinone  (cytoplasm)
   Genes: Paeniclostridium_sordellii_W2945__.RAST.CDS.2013 or Paeniclostridium_sordellii_W2945__.RAST.CDS.3391
   MetaNetX MNXR79708

15. alcohol dehydrogenase (ethanol) (ALCD2x), EC 1.1.1.1, 1.1.1.71
   Ethanol + NAD+ ⇌ Acetaldehyde + H+ + NADH  (cytoplasm)
   Genes: Paeniclostridium_sordellii_W2945__.RAST.CDS.2791 or Paeniclostridium_sordellii_W2945__.RAST.CDS.3238
   Rhea 25293; KEGG R00754; MetaNetX MNXR95725

16. Aldehyde Dehydrogenase (Acetaldehyde, NAD) (ALDD2x), EC 1.2.1.3, 1.2.1.5
   Acetaldehyde + H2O + NAD+ → Acetate + 2 H+ + NADH  (cytoplasm)
   Genes: Paeniclostridium_sordellii_W2945__.RAST.CDS.402
   Rhea 25297; KEGG R00710; MetaNetX MNXR95749

17. Acetyl Coenzyme A Synthetase (ACS), EC 6.2.1.1
   Acetate + ATP + CoA → Acetyl-CoA + AMP + Diphosphate  (cytoplasm)
   Rhea 23179; KEGG R00235; MetaNetX MNXR95413

18. 6-phospho-beta-glucosidase (BGLA1), EC 3.2.1.86
   6-Phospho-beta-D-glucosyl-(1,4)-D-glucose + H2O → D-Glucose 6-phosphate + D-glucose  (cytoplasm)
   Genes: Paeniclostridium_sordellii_W2945__.RAST.CDS.3391 or Paeniclostridium_sordellii_W2945__.RAST.CDS.2013
   MetaNetX MNXR93692

19. aldose 1-epimerase (glucose), reversible (GALM1r), EC 5.1.3.3
   beta D-glucose ⇌ D-glucose  (cytoplasm)
   Genes: Paeniclostridium_sordellii_W2945__.RAST.CDS.1603
   MetaNetX MNXR93728

20. Enolase (ENO), EC 4.2.1.11
   D-Glycerate 2-phosphate ⇌ H2O + Phosphoenolpyruvate  (cytoplasm)
   Genes: Paeniclostridium_sordellii_W2945__.RAST.CDS.2977
   Rhea 10167; KEGG R00658; MetaNetX MNXR97932

21. Pyruvate Kinase (PYK), EC 2.7.1.40
   ADP + H+ + Phosphoenolpyruvate → ATP + Pyruvate  (cytoplasm)
   Genes: Paeniclostridium_sordellii_W2945__.RAST.CDS.3058
   Rhea 18160; KEGG R00200; MetaNetX MNXR103371

22. L-Lactate Dehydrogenase (LDH_L), EC 1.1.1.27
   L-lactate + NAD+ ⇌ H+ + NADH + Pyruvate  (cytoplasm)
   Genes: Paeniclostridium_sordellii_W2945__.RAST.CDS.2916 or Paeniclostridium_sordellii_W2945__.RAST.CDS.1595
   Rhea 23447; KEGG R00703; MetaNetX MNXR101040

23. Pyruvate,phosphate dikinase. (PPDK), EC 2.7.9.1
   ATP + phosphate + Pyruvate → AMP + H+ + Phosphoenolpyruvate + Diphosphate  (cytoplasm)
   Genes: Paeniclostridium_sordellii_W2945__.RAST.CDS.249
   MetaNetX MNXR4389

24. fructose-1-phosphate kinase (FRUK), EC 2.7.1.56
   ATP + D-Fructose 1-phosphate → ADP + D-Fructose 1,6-bisphosphate + H+  (cytoplasm)
   Genes: Paeniclostridium_sordellii_W2945__.RAST.CDS.894 and Paeniclostridium_sordellii_W2945__.RAST.CDS.803
   MetaNetX MNXR2301

25. glucose-1-phosphate adenylyltransferase (GLGC), EC 2.7.7.27
   ATP + D-Glucose 1-phosphate + H+ → ADP alpha-D-glucoside(2-) + Diphosphate  (cytoplasm)
   Genes: Paeniclostridium_sordellii_W2945__.RAST.CDS.2559 and Paeniclostridium_sordellii_W2945__.RAST.CDS.2560
   MetaNetX MNXR33815

26. pyruvate dehydrogenase (dihydrolipoamide dehydrogenase) (PDHc), EC 1.8.1.4
   dihydrolipoamide + NAD+ → H+ + lipoamide + NADH  (cytoplasm)
   Genes: Paeniclostridium_sordellii_W2945__.RAST.CDS.3160
   MetaNetX MNXR55548

27. Phosphofructokinase (PFK_2), EC 2.7.1.11
   ATP + D-Tagatose 6-phosphate → ADP + H+ + D-Tagatose 1,6-biphosphate  (cytoplasm)
   Genes: (Paeniclostridium_sordellii_W2945__.RAST.CDS.894 and Paeniclostridium_sordellii_W2945__.RAST.CDS.803) or Paeniclostridium_sordellii_W2945__.RAST.CDS.3059
   MetaNetX MNXR4173

28. Phosphoglycerate Mutase (PGM), EC 5.4.2.1, 5.4.2.11, 5.4.2.12
   D-Glycerate 2-phosphate ⇌ 3-Phospho-D-glycerate  (cytoplasm)
   Genes: Paeniclostridium_sordellii_W2945__.RAST.CDS.1480 or Paeniclostridium_sordellii_W2945__.RAST.CDS.2978
   Rhea 15904; KEGG R01518; MetaNetX MNXR102547

29. D-Glyceraldehyde:NAD+ Oxidoreductase Ec:1.2.1.3 (r0392)
   D-Glyceraldehyde + H2O + NAD+ ⇌ D-glycerate + 2 H+ + NADH  (cytoplasm)
   Genes: Paeniclostridium_sordellii_W2945__.RAST.CDS.402
   MetaNetX MNXR2740